# Cell wall organisation > cellulose > cellulose modification > class-B endo-1,4-beta-glucanase

Organism: Erigeron canadensis
Source: MapMan bin assignment (PLAZA 5.0)

Genes assigned to this bin (4):
- ECA232G0878
- ECA234G4216
- ECA236G4237
- ECA247G1389

Identifier: 21.1.3.1
Parent bin: Cell wall organisation > cellulose > cellulose modification
